Organism: Syntrophobacter fumaroxidans MPOB. Proteins placed by automatic annotation (unreviewed entries).

Sub-pathway: protein N(6)-(lipoyl)lysine from octanoyl-[acyl-carrier-protein]
Step 2 of 2: lipoyl synthase (EC 2.8.1.8). Genes: lipA (Sfum_2644, A0LLM0)
  [[Fe-S] cluster scaffold protein carrying a second [4Fe-4S](2+) cluster] + N(6)-octanoyl-L-lysyl-[protein] + 2 oxidized [2Fe-2S]-[ferredoxin] + 2 S-adenosyl-L-methionine + 4 H(+) = [[Fe-S] cluster scaffold protein] + N(6)-[(R)-dihydrolipoyl]-L-lysyl-[protein] + 4 Fe(3+) + 2 hydrogen sulfide + 2 5'-deoxyadenosine + 2 L-methionine + 2 reduced [2Fe-2S]-[ferredoxin] [RHEA:16585]

Pathway: protein lipoylation via endogenous pathway (protein modification) in Syntrophobacter fumaroxidans MPOB.
